# RNA biosynthesis > transcriptional regulation (part 2 of 3)

Organism: Triticum dicoccoides
Source: MapMan bin assignment (PLAZA 5.0)

RNA biosynthesis > transcriptional regulation > MYB  transcription factor superfamily, continued:
TRIDC1AG041460, TRIDC1AG042470, TRIDC1AG053750, TRIDC1AG054800, TRIDC1AG055770, TRIDC1AG059680, TRIDC1AG059700, TRIDC1AG059720, TRIDC1AG059740, TRIDC1AG059760, TRIDC1AG059780, TRIDC1AG059930, TRIDC1AG061580, TRIDC1AG061610, TRIDC1AG061640, TRIDC1BG000730, TRIDC1BG003090, TRIDC1BG006760, TRIDC1BG013910, TRIDC1BG019020, TRIDC1BG031210, TRIDC1BG036000, TRIDC1BG047240, TRIDC1BG048240, TRIDC1BG061540,
TRIDC1BG061600, TRIDC1BG064140, TRIDC1BG068090, TRIDC1BG068110, TRIDC1BG068670, TRIDC1BG068680, TRIDC1BG068900, TRIDC1BG070030, TRIDC1BG070540, TRIDC1BG070570, TRIDC1BG070590, TRIDC1BG070630, TRIDC2AG011250, TRIDC2AG011800, TRIDC2AG019220, TRIDC2AG019230, TRIDC2AG019700, TRIDC2AG030640, TRIDC2AG059930, TRIDC2AG065150, TRIDC2AG068770, TRIDC2AG077780, TRIDC2BG008900, TRIDC2BG013800, TRIDC2BG014640,
TRIDC2BG023730, TRIDC2BG050920, TRIDC2BG055710, TRIDC2BG063430, TRIDC2BG067020, TRIDC2BG084520, TRIDC3AG005070, TRIDC3AG006490, TRIDC3AG013260, TRIDC3AG013430, TRIDC3AG014490, TRIDC3AG016550, TRIDC3AG021990, TRIDC3AG034340, TRIDC3AG036040, TRIDC3AG042270, TRIDC3AG052650, TRIDC3AG053800, TRIDC3AG059320, TRIDC3AG062200, TRIDC3AG066490, TRIDC3BG005370, TRIDC3BG012230, TRIDC3BG015320, TRIDC3BG017480,
TRIDC3BG017640, TRIDC3BG017890, TRIDC3BG017980, TRIDC3BG019010, TRIDC3BG025950, TRIDC3BG029830, TRIDC3BG038050, TRIDC3BG038730, TRIDC3BG040350, TRIDC3BG048160, TRIDC3BG058370, TRIDC3BG059120, TRIDC3BG066660, TRIDC3BG075410, TRIDC3BG087120, TRIDC4AG009910, TRIDC4AG011220, TRIDC4AG018280, TRIDC4AG033500, TRIDC4AG048530, TRIDC4AG066940, TRIDC4AG067750, TRIDC4AG067780, TRIDC4BG011170, TRIDC4BG014980,
TRIDC4BG016240, TRIDC4BG022740, TRIDC4BG031370, TRIDC4BG032560, TRIDC5AG010490, TRIDC5AG013370, TRIDC5AG015560, TRIDC5AG017560, TRIDC5AG026380, TRIDC5AG029100, TRIDC5AG035050, TRIDC5AG041880, TRIDC5AG041900, TRIDC5AG058370, TRIDC5AG070490, TRIDC5AG073160, TRIDC5AG075750, TRIDC5BG011660, TRIDC5BG015420, TRIDC5BG017510, TRIDC5BG027590, TRIDC5BG034650, TRIDC5BG036890, TRIDC5BG045830, TRIDC5BG051160,
TRIDC5BG062520, TRIDC5BG082480, TRIDC6AG000880, TRIDC6AG018600, TRIDC6AG034820, TRIDC6AG039820, TRIDC6AG040920, TRIDC6AG051970, TRIDC6AG052040, TRIDC6BG001480, TRIDC6BG019640, TRIDC6BG041470, TRIDC6BG047020, TRIDC6BG047910, TRIDC6BG060560, TRIDC6BG060640, TRIDC7AG002850, TRIDC7AG002860, TRIDC7AG015360, TRIDC7AG016070, TRIDC7AG016090, TRIDC7AG016100, TRIDC7AG020520, TRIDC7AG023430, TRIDC7AG025850,
TRIDC7AG032340, TRIDC7AG042540, TRIDC7AG042690, TRIDC7AG047360, TRIDC7AG052620, TRIDC7AG057740, TRIDC7AG063770, TRIDC7AG065680, TRIDC7AG067240, TRIDC7BG003140, TRIDC7BG005440, TRIDC7BG010500, TRIDC7BG013930, TRIDC7BG022040, TRIDC7BG024680, TRIDC7BG033010, TRIDC7BG033650, TRIDC7BG040270, TRIDC7BG041270, TRIDC7BG045080, TRIDC7BG057210, TRIDC7BG059310, TRIDC7BG061100, TRIDC7BG070020, TRIDC7BG070030,
TRIDC7BG070040

RNA biosynthesis > transcriptional regulation > transcription factor (Trihelix) (34):
- LOC119268842 (trihelix transcription factor ASIL1-like)
- LOC119275581 (trihelix transcription factor ASIL1-like)
- LOC119276793 (trihelix transcription factor ASIL2-like)
- LOC119288773 (trihelix transcription factor ASIL1-like)
- LOC119293699 (trihelix transcription factor ASIL1-like)
- LOC119363132 (trihelix transcription factor GT-3b-like)
- LOC119364399 (trihelix transcription factor ASIL2-like)
- LOC119365065 (trihelix transcription factor GTL1-like)
- TRIDC1AG057750
- TRIDC1BG012380
- TRIDC1BG037970
- TRIDC1BG066480
- TRIDC2AG042230
- TRIDC2AG045600
- TRIDC2AG049860
- TRIDC2AG056070
- TRIDC2AG062690
- TRIDC2BG045330
- TRIDC2BG052850
- TRIDC2BG066730
- TRIDC3AG036720
- TRIDC3BG041230
- TRIDC4BG063860
- TRIDC5AG052680
- TRIDC5AG078610
- TRIDC5BG056870
- TRIDC6AG001380
- TRIDC6AG029960
- TRIDC6AG037100
- TRIDC6AG041490
- TRIDC6BG002060
- TRIDC6BG036960
- TRIDC6BG043890
- TRIDC6BG048390

RNA biosynthesis > transcriptional regulation > transcription factor (TUB) (24):
- TRIDC6BG026510
- LOC119280940 (tubby-like F-box protein 8)
- LOC119308203 (tubby-like F-box protein 14)
- LOC119357241 (tubby-like F-box protein 7)
- TRIDC3BG060920
- TRIDC3AG040310
- TRIDC3BG045450
- TRIDC4BG030200
- TRIDC2BG017750
- LOC119338472 (tubby-like F-box protein 12)
- LOC119328047 (tubby-like F-box protein 12)
- TRIDC1AG049580
- LOC119302369 (tubby-like F-box protein 14)
- TRIDC6BG048820
- LOC119269707 (tubby-like F-box protein 3)
- LOC119317581 (tubby-like F-box protein 5)
- LOC119345533 (tubby-like F-box protein 8)
- LOC119353406 (tubby-like F-box protein 11)
- TRIDC4AG020270
- TRIDC6AG020600
- LOC119366547 (tubby-like F-box protein 7)
- TRIDC1BG056320
- LOC119295412 (tubby-like F-box protein 13)
- LOC119286414 (tubby-like F-box protein 13)

RNA biosynthesis > transcriptional regulation > WRKY transcription factor activity (155):
LOC119267285, LOC119268537, LOC119268860, LOC119268999, LOC119271595, LOC119272241, LOC119273687, LOC119275147, LOC119276817, LOC119276898, LOC119276991, LOC119277450, LOC119279714, LOC119280957, LOC119282689, LOC119283709, LOC119285553, LOC119286272, LOC119286721, LOC119288833, LOC119293653, LOC119295017, LOC119295498, LOC119295919, LOC119299320,
LOC119299332, LOC119301319, LOC119301712, LOC119301981, LOC119302769, LOC119303086, LOC119303202, LOC119307517, LOC119307527, LOC119308262, LOC119308271, LOC119308859, LOC119308860, LOC119309690, LOC119310669, LOC119311534, LOC119311762, LOC119311875, LOC119311890, LOC119317522, LOC119319350, LOC119320080, LOC119323592, LOC119328919, LOC119329189,
LOC119335616, LOC119336808, LOC119348674, LOC119353929, LOC119354830, LOC119356285, LOC119363121, LOC119363154, LOC119363188, LOC119363967, LOC119365097, LOC119365463, LOC119366771, TRIDC1AG013170, TRIDC1AG029960, TRIDC1AG034830, TRIDC1AG044680, TRIDC1AG050030, TRIDC1AG051320, TRIDC1AG052700, TRIDC1AG052720, TRIDC1AG052740, TRIDC1AG059640, TRIDC1AG060480, TRIDC1AG060500,
TRIDC1AG062060, TRIDC1AG062200, TRIDC1BG012530, TRIDC1BG035450, TRIDC1BG039880, TRIDC1BG056890, TRIDC1BG058570, TRIDC1BG060330, TRIDC1BG060360, TRIDC1BG069240, TRIDC1BG069280, TRIDC1BG071170, TRIDC1BG071350, TRIDC2AG001130, TRIDC2AG020380, TRIDC2AG024310, TRIDC2AG037120, TRIDC2AG048570, TRIDC2AG056670, TRIDC2AG063580, TRIDC2AG069030, TRIDC2BG006300, TRIDC2BG024310, TRIDC2BG051000, TRIDC2BG067710,
TRIDC2BG074660, TRIDC3AG003450, TRIDC3AG013720, TRIDC3AG013740, TRIDC3AG017220, TRIDC3AG022910, TRIDC3AG031240, TRIDC3AG033860, TRIDC3AG036510, TRIDC3AG041540, TRIDC3AG041730, TRIDC3AG049470, TRIDC3AG049480, TRIDC3AG050070, TRIDC3BG018220, TRIDC3BG022450, TRIDC3BG027140, TRIDC3BG035880, TRIDC3BG038310, TRIDC3BG038430, TRIDC3BG039940, TRIDC3BG040640, TRIDC3BG041620, TRIDC3BG046880, TRIDC3BG055730,
TRIDC3BG055830, TRIDC4AG024620, TRIDC4AG045710, TRIDC4AG048540, TRIDC4AG057590, TRIDC4AG057600, TRIDC4BG002730, TRIDC4BG034740, TRIDC5AG016180, TRIDC5AG024570, TRIDC5AG024610, TRIDC5AG024620, TRIDC5AG026010, TRIDC5AG030110, TRIDC5AG036050, TRIDC5AG054490, TRIDC5BG018010, TRIDC5BG025720, TRIDC5BG025730, TRIDC5BG025740, TRIDC5BG037950, TRIDC5BG058460, TRIDC5BG064070, TRIDC5BG068200, TRIDC5BG082470,
TRIDC6AG020190, TRIDC7AG011370, TRIDC7AG046660, TRIDC7BG041020, TRIDC7BG066140

RNA biosynthesis > transcriptional regulation > transcription factor (ARR-B) (19):
- LOC119269817 (two-component response regulator ORR26-like)
- LOC119277823 (two-component response regulator ORR26-like)
- LOC119284985 (two-component response regulator ORR21-like)
- LOC119316247 (two-component response regulator ORR24-like)
- LOC119318313 (two-component response regulator ORR23-like)
- LOC119323445 (two-component response regulator ORR23-like)
- LOC119326398 (two-component response regulator ORR24-like)
- LOC119329796 (two-component response regulator ORR22-like)
- LOC119331231 (two-component response regulator ORR22-like)
- LOC119332378 (two-component response regulator ORR22-like)
- LOC119337087 (two-component response regulator ORR22-like)
- TRIDC3AG066630
- TRIDC3AG066700
- TRIDC3BG075550
- TRIDC4BG042180
- TRIDC7AG071700
- TRIDC7BG007230
- TRIDC7BG066850
- TRIDC7BG066980

RNA biosynthesis > transcriptional regulation > transcription factor (AS2/LOB) (49):
LOC119267095, LOC119272133, LOC119274929, LOC119279490, LOC119279666, LOC119288764, LOC119289533, LOC119293719, LOC119294044, LOC119295109, LOC119297207, LOC119314707, LOC119326108, LOC119327752, LOC119344027, LOC119354039, LOC119354845, LOC119363975, TRIDC1AG008490, TRIDC1AG014550, TRIDC1AG033580, TRIDC1AG038860, TRIDC1BG010590, TRIDC1BG019490, TRIDC1BG038950,
TRIDC2BG011160, TRIDC2BG028050, TRIDC3AG011010, TRIDC3AG030830, TRIDC3AG045310, TRIDC3AG049900, TRIDC3BG056180, TRIDC4AG010910, TRIDC4AG037060, TRIDC4AG037240, TRIDC4AG045640, TRIDC4AG047140, TRIDC4AG055220, TRIDC4BG001610, TRIDC4BG002800, TRIDC4BG012450, TRIDC4BG039680, TRIDC4BG053380, TRIDC5AG073450, TRIDC5BG026550, TRIDC5BG046390, TRIDC6AG006620, TRIDC6BG009320, TRIDC7BG020220

RNA biosynthesis > transcriptional regulation > transcription factor (ARID) (8):
- LOC119363686 (AT-rich interactive domain-containing protein 6-like)
- TRIDC1AG021390
- TRIDC1BG026130
- LOC119354607 (AT-rich interactive domain-containing protein 6-like)
- TRIDC2BG000350
- LOC119317642 (AT-rich interactive domain-containing protein 5-like)
- TRIDC6BG050140
- TRIDC2AG000610

RNA biosynthesis > transcriptional regulation > transcription factor (CAMTA) (13):
- LOC119278195 (calmodulin-binding transcription activator 4-like)
- LOC119287683 (calmodulin-binding transcription activator 3-like)
- LOC119291728 (calmodulin-binding transcription activator 3-like)
- LOC119353749 (calmodulin-binding transcription activator 2-like)
- LOC119354966 (calmodulin-binding transcription activator 4-like)
- LOC119362929 (calmodulin-binding transcription activator 2-like)
- TRIDC2AG030810
- TRIDC2BG035110
- TRIDC2BG044040
- TRIDC3AG061340-84922
- TRIDC3AG061340-88693
- TRIDC5BG077670
- TRIDC6BG001490

RNA biosynthesis > transcriptional regulation > transcription factor (ELF3) (2):
LOC119349865 LOC119295337

RNA biosynthesis > transcriptional regulation > transcription factor (GeBP) (12):
- TRIDC5AG037140
- TRIDC2BG022850
- TRIDC3BG027380
- LOC119285641 (probable transcription factor At3g04930)
- TRIDC5BG039120
- LOC119275024 (probable transcription factor At1g61730)
- TRIDC2AG019090
- LOC119340857 (STOREKEEPER protein-like)
- LOC119340012 (nucleolar protein dao-5-like)
- TRIDC4BG006920
- LOC119332305 (STOREKEEPER protein-like)
- LOC119295990 (probable transcription factor At3g04930)

RNA biosynthesis > transcriptional regulation > transcription factor (PHD) (11):
TRIDC4BG014170 LOC119269795 LOC119295631 LOC119362597 TRIDC5BG023130 TRIDC5AG022870 LOC119353456 TRIDC4AG041420 LOC119277792 TRIDC4AG029580 LOC119297415

RNA biosynthesis > transcriptional regulation > Homeobox  transcription factor superfamily (180):
BEL1, LOC119267151, LOC119267325, LOC119269250, LOC119269299, LOC119270843, LOC119272917, LOC119273129, LOC119276813, LOC119278363, LOC119280383, LOC119281606, LOC119281706, LOC119281884, LOC119284643, LOC119284772, LOC119286343, LOC119286766, LOC119286807, LOC119287074, LOC119287202, LOC119287850, LOC119288821, LOC119291513, LOC119293201,
LOC119293293, LOC119293660, LOC119294640, LOC119294910, LOC119294966, LOC119295432, LOC119297217, LOC119297797, LOC119298756, LOC119299007, LOC119300904, LOC119301458, LOC119301727, LOC119301881, LOC119304125, LOC119304363, LOC119305281, LOC119305430, LOC119307006, LOC119307085, LOC119307344, LOC119308416, LOC119309252, LOC119309747, LOC119310256,
LOC119310312, LOC119310935, LOC119311243, LOC119315248, LOC119317413, LOC119317744, LOC119318023, LOC119319476, LOC119322332, LOC119322535, LOC119324405, LOC119324750, LOC119327694, LOC119329333, LOC119331184, LOC119332270, LOC119332463, LOC119332721, LOC119333205, LOC119333967, LOC119337184, LOC119337430, LOC119340145, LOC119341185, LOC119341592,
LOC119346889, LOC119349018, LOC119354772, LOC119356558, LOC119357284, LOC119358936, LOC119359200, LOC119361629, LOC119361917, LOC119363485, LOC119365067, LOC119367592, LOC119368164, TRIDC1AG010090, TRIDC1AG027800, TRIDC1AG033140, TRIDC1AG061530, TRIDC1BG000700, TRIDC1BG012940, TRIDC1BG012960, TRIDC1BG015350, TRIDC1BG032080, TRIDC1BG038500, TRIDC1BG070470, TRIDC2AG044350,
TRIDC2AG055810, TRIDC2AG055820, TRIDC2AG056120, TRIDC2AG057970, TRIDC2AG072250, TRIDC2BG039910, TRIDC2BG047040, TRIDC2BG058680, TRIDC2BG058690, TRIDC2BG060870, TRIDC2BG071610, TRIDC2BG078290, TRIDC3AG008680, TRIDC3AG017080, TRIDC3AG034260, TRIDC3AG034640, TRIDC3AG037080, TRIDC3AG040620, TRIDC3AG043920, TRIDC3AG049280, TRIDC3AG051560, TRIDC3AG051570, TRIDC3AG052440, TRIDC3AG054050, TRIDC3BG011840,
TRIDC3BG012270, TRIDC3BG022580, TRIDC3BG038690, TRIDC3BG039040, TRIDC3BG049870, TRIDC3BG055520, TRIDC3BG058870, TRIDC3BG059490, TRIDC3BG071140, TRIDC4AG002260, TRIDC4AG036040, TRIDC4AG036520, TRIDC4AG041250, TRIDC4AG044650, TRIDC4AG044920, TRIDC4AG044940, TRIDC4AG049840, TRIDC4AG056280, TRIDC4AG059510, TRIDC4BG004340, TRIDC4BG013090, TRIDC4BG013930, TRIDC4BG049410, TRIDC4BG052050, TRIDC4BG058180,
TRIDC4BG058280, TRIDC4BG062730, TRIDC5AG013020, TRIDC5AG016760, TRIDC5AG036270, TRIDC5AG036880, TRIDC5AG038950, TRIDC5AG046620, TRIDC5AG046920, TRIDC5AG054980, TRIDC5AG058990, TRIDC5AG073410, TRIDC5BG002550, TRIDC5BG038250, TRIDC5BG038900, TRIDC5BG050400, TRIDC5BG052670, TRIDC5BG058860, TRIDC5BG063150, TRIDC6AG019950, TRIDC6AG041950, TRIDC6BG021410, TRIDC7AG009440, TRIDC7AG009450, TRIDC7AG009460,
TRIDC7AG020820, TRIDC7AG052210, TRIDC7AG071820, TRIDC7BG010900, TRIDC7BG052180

RNA biosynthesis > transcriptional regulation > transcription factor (bHLH) (287):
LOC119267719, LOC119268243, LOC119268691, LOC119270540, LOC119270902, LOC119271164, LOC119272259, LOC119274263, LOC119274354, LOC119275394, LOC119276609, LOC119278108, LOC119278664, LOC119279327, LOC119281683, LOC119284688, LOC119285493, LOC119286623, LOC119286796, LOC119286818, LOC119287526, LOC119287665, LOC119288530, LOC119289177, LOC119290637,
LOC119291119, LOC119291488, LOC119291714, LOC119292171, LOC119292768, LOC119293932, LOC119294900, LOC119294921, LOC119295127, LOC119297320, LOC119297707, LOC119299858, LOC119300575, LOC119301818, LOC119302246, LOC119303584, LOC119303742, LOC119304029, LOC119304264, LOC119305239, LOC119305547, LOC119305901, LOC119306699, LOC119310055, LOC119311067,
LOC119312426, LOC119314306, LOC119316292, LOC119316926, LOC119317401, LOC119317853, LOC119318307, LOC119318819, LOC119318933, LOC119318956, LOC119322600, LOC119324315, LOC119324913, LOC119324969, LOC119324995, LOC119325162, LOC119325753, LOC119326077, LOC119327493, LOC119329087, LOC119329150, LOC119330010, LOC119330996, LOC119331222, LOC119331586,
LOC119332498, LOC119332655, LOC119333449, LOC119336143, LOC119336738, LOC119337002, LOC119337790, LOC119338045, LOC119338060, LOC119338844, LOC119339233, LOC119340364, LOC119340392, LOC119340654, LOC119341601, LOC119341635, LOC119341895, LOC119348875, LOC119351994, LOC119353097, LOC119354257, LOC119355568, LOC119356061, LOC119356887, LOC119359014,
LOC119359214, LOC119362313, LOC119363976, LOC119364082, LOC119365249, LOC119367352, LOC119367574, LOC119368357, LOC119368408, LOC119368642, LOC119368643, LOC119368841, LOC119368871, TRIDC1AG011120, TRIDC1AG011790, TRIDC1AG015830, TRIDC1AG029280, TRIDC1AG032040, TRIDC1AG041920, TRIDC1AG043180, TRIDC1AG047650, TRIDC1BG014540, TRIDC1BG016240, TRIDC1BG034740, TRIDC1BG037430,
TRIDC1BG047820, TRIDC1BG049260, TRIDC2AG011160, TRIDC2AG019740, TRIDC2AG027900, TRIDC2AG035600, TRIDC2AG038990, TRIDC2AG039110, TRIDC2AG039770, TRIDC2AG040690, TRIDC2AG052980, TRIDC2AG059100, TRIDC2AG059170, TRIDC2AG064020, TRIDC2AG064060, TRIDC2AG068320, TRIDC2AG072390, TRIDC2AG075070, TRIDC2BG010780, TRIDC2BG023760, TRIDC2BG031760, TRIDC2BG032360, TRIDC2BG039540, TRIDC2BG042830, TRIDC2BG045670,
TRIDC2BG053690, TRIDC2BG067680, TRIDC2BG068250, TRIDC2BG068290, TRIDC2BG073900, TRIDC2BG078430, TRIDC2BG078440, TRIDC2BG082200, TRIDC2BG086020, TRIDC3AG006730, TRIDC3AG012560, TRIDC3AG018980, TRIDC3AG020890, TRIDC3AG023170, TRIDC3AG030560, TRIDC3AG037780, TRIDC3AG051370, TRIDC3AG059850, TRIDC3AG062320, TRIDC3AG062540, TRIDC3AG069970, TRIDC3AG070010, TRIDC3BG000440, TRIDC3BG016820, TRIDC3BG017610,
TRIDC3BG026280, TRIDC3BG026940, TRIDC3BG031170, TRIDC3BG034910, TRIDC3BG035480, TRIDC3BG042140, TRIDC3BG052920, TRIDC3BG062910, TRIDC3BG069990, TRIDC3BG070190, TRIDC3BG079340, TRIDC4AG002200, TRIDC4AG006570, TRIDC4AG009400, TRIDC4AG011850, TRIDC4AG013740, TRIDC4AG016750, TRIDC4AG025320, TRIDC4AG045050, TRIDC4AG056400, TRIDC4BG003560, TRIDC4BG003610, TRIDC4BG008060, TRIDC4BG019590, TRIDC4BG025460,
TRIDC4BG034040, TRIDC4BG038610, TRIDC4BG044560, TRIDC4BG055600, TRIDC4BG055610, TRIDC4BG055620, TRIDC4BG058260, TRIDC4BG058410, TRIDC4BG060980, TRIDC4BG061050, TRIDC4BG061070, TRIDC4BG063830, TRIDC4BG063840, TRIDC5AG002310, TRIDC5AG019660, TRIDC5AG032190, TRIDC5AG036080, TRIDC5AG036610, TRIDC5AG038490, TRIDC5AG038820, TRIDC5AG039180, TRIDC5AG039280, TRIDC5AG041960, TRIDC5AG050390, TRIDC5AG057800,
TRIDC5AG060800, TRIDC5AG063430, TRIDC5AG071700, TRIDC5AG071710, TRIDC5AG071930, TRIDC5AG073520, TRIDC5AG075600, TRIDC5BG009110, TRIDC5BG033880, TRIDC5BG037970, TRIDC5BG038590, TRIDC5BG040560, TRIDC5BG040970, TRIDC5BG041520, TRIDC5BG041610, TRIDC5BG043800, TRIDC5BG045910, TRIDC5BG049570, TRIDC5BG059120, TRIDC5BG059710, TRIDC5BG061940, TRIDC5BG064860, TRIDC5BG067930, TRIDC5BG069300, TRIDC6AG005350,
TRIDC6AG028100, TRIDC6AG033310, TRIDC6AG040550, TRIDC6AG042260, TRIDC6AG044000, TRIDC6AG047440, TRIDC6AG053120, TRIDC6AG055790, TRIDC6BG026720, TRIDC6BG033360, TRIDC6BG034800, TRIDC6BG047470, TRIDC6BG048850, TRIDC6BG051820, TRIDC6BG055420, TRIDC6BG058690, TRIDC6BG062600, TRIDC6BG065300, TRIDC7AG014850, TRIDC7AG018070, TRIDC7AG021140, TRIDC7AG026690, TRIDC7AG029470, TRIDC7AG033130, TRIDC7AG034390,
TRIDC7AG056190, TRIDC7AG058600, TRIDC7AG061760, TRIDC7AG075770, TRIDC7BG004100, TRIDC7BG007460, TRIDC7BG017260, TRIDC7BG020340, TRIDC7BG038410, TRIDC7BG048500, TRIDC7BG051320, TRIDC7BG064520

RNA biosynthesis > transcriptional regulation > transcription factor (S1Fa) (2):
LOC119355062, LOC119364190

RNA biosynthesis > transcriptional regulation > transcription factor (BBR/BPC) (4):
- LOC119285059 (protein Barley B recombinant)
- LOC119287983 (barley B recombinant-like protein D)
- LOC119291062 (protein Barley B recombinant-like)
- LOC119329045 (barley B recombinant-like protein D)

RNA biosynthesis > transcriptional regulation > transcription factor (BSD) (18):
- LOC119365950 (uncharacterized LOC119365950)
- TRIDC2BG040030
- TRIDC7BG006030
- TRIDC3BG029650
- LOC119323443 (uncharacterized LOC119323443)
- TRIDC4BG013000
- TRIDC4AG036580
- TRIDC2AG017480
- LOC119269111 (uncharacterized LOC119269111)
- TRIDC1AG049300
- LOC119317721 (uncharacterized LOC119317721)
- LOC119362720 (BSD domain-containing protein 1-like)
- TRIDC4BG009300
- LOC119277102 (uncharacterized LOC119277102)
- TRIDC4AG039830
- TRIDC1BG056040
- TRIDC7AG016670
- LOC119267970 (BSD domain-containing protein C22A12.14c-like)

RNA biosynthesis > transcriptional regulation > transcription factor (VOZ) (5):
TRIDC1BG020970, TRIDC1BG056660, TRIDC3BG049040, LOC119269019, LOC119287091

RNA biosynthesis > transcriptional regulation > transcription factor (OFP) (56):
LOC119284778, TRIDC2AG057430, TRIDC4BG018060, TRIDC4BG001710, TRIDC1AG044580, TRIDC3BG048620, TRIDC4AG000070, TRIDC2BG087470, TRIDC2BG060270, TRIDC1BG065350, TRIDC2AG079190, LOC119305293, LOC119297661, LOC119293849, LOC119298356, LOC119305542, TRIDC3AG041640, LOC119294054, TRIDC3BG060570, LOC119272264, TRIDC4BG030710, TRIDC2BG048830, LOC119307646, TRIDC6AG004290, TRIDC2BG059560,
TRIDC3BG047000, TRIDC4AG031700, TRIDC3AG053890, TRIDC1BG046550, TRIDC6BG006040, TRIDC5BG022020, LOC119335552, LOC119293898, LOC119281338, TRIDC4AG018560, TRIDC5AG021430, TRIDC4BG018040, LOC119332614, LOC119355636, LOC119288579, LOC119272359, TRIDC1BG050430, TRIDC1AG040900, TRIDC3BG030660, TRIDC3AG042690, LOC119269427, LOC119305361, LOC119281659, LOC119359758, TRIDC3AG033890,
TRIDC3AG020410, TRIDC4AG031690, TRIDC6AG039760, LOC119281779, TRIDC2AG045930, LOC119321726

RNA biosynthesis > transcriptional regulation > phosphatase-type transcription factor (DBP) (11):
- LOC119337591 (probable protein phosphatase 2C 57)
- LOC119337325 (probable protein phosphatase 2C 54)
- LOC119323608 (probable protein phosphatase 2C 27)
- LOC119274359 (probable protein phosphatase 2C 47)
- LOC119330159 (probable protein phosphatase 2C 57)
- LOC119318344 (probable protein phosphatase 2C 27)
- LOC119338199 (probable protein phosphatase 2C 47)
- LOC119329713 (probable protein phosphatase 2C 54)
- LOC119307695 (probable protein phosphatase 2C 2)
- TRIDC1AG010840
- LOC119323520 (probable protein phosphatase 2C 47)

RNA biosynthesis > transcriptional regulation > transcription factor (BZR) (15):
LOC119272014 LOC119329459 TRIDC1AG054780 TRIDC2AG023960 TRIDC2BG029150 TRIDC3AG017440 TRIDC3BG019950 TRIDC3BG022230 TRIDC4AG039960 TRIDC4BG000600 TRIDC5BG028340 TRIDC6AG050670 TRIDC6BG059240 TRIDC7AG045170 TRIDC7BG044290

RNA biosynthesis > transcriptional regulation > transcription factor (LFY) (2):
LOC119351939, LOC119368279

RNA biosynthesis > transcriptional regulation > transcription factor (LIM) (10):
- LOC119285221 (LIM domain-containing protein WLIM2a-like)
- LOC119290882 (LIM domain-containing protein WLIM2a-like)

Identifier: 15.5
Parent bin: RNA biosynthesis
Child terms with annotated genes: RNA biosynthesis > transcriptional regulation > C2C2 transcription factor superfamily (132); RNA biosynthesis > transcriptional regulation > transcription factor (E2F) (11); RNA biosynthesis > transcriptional regulation > transcription factor (EIL) (14); RNA biosynthesis > transcriptional regulation > transcription factor (GRAS) (107); RNA biosynthesis > transcriptional regulation > transcription factor (HSF) (41); RNA biosynthesis > transcriptional regulation > transcription factor (MADS/AGL) (111); RNA biosynthesis > transcriptional regulation > transcription factor (C2H2-ZF) (107); RNA biosynthesis > transcriptional regulation > transcription factor (C3H-ZF) (58); RNA biosynthesis > transcriptional regulation > transcription factor (NAC) (218); RNA biosynthesis > transcriptional regulation > transcription factor (SBP) (32); RNA biosynthesis > transcriptional regulation > transcription factor (TCP) (35); RNA biosynthesis > transcriptional regulation > MYB  transcription factor superfamily (376); RNA biosynthesis > transcriptional regulation > transcription factor (Trihelix) (34); RNA biosynthesis > transcriptional regulation > transcription factor (TUB) (24); RNA biosynthesis > transcriptional regulation > WRKY transcription factor activity (155); RNA biosynthesis > transcriptional regulation > transcription factor (ARR-B) (19); RNA biosynthesis > transcriptional regulation > transcription factor (AS2/LOB) (49); RNA biosynthesis > transcriptional regulation > transcription factor (ARID) (8); RNA biosynthesis > transcriptional regulation > transcription factor (CAMTA) (13); RNA biosynthesis > transcriptional regulation > transcription factor (ELF3) (2); RNA biosynthesis > transcriptional regulation > transcription factor (GeBP) (12); RNA biosynthesis > transcriptional regulation > transcription factor (PHD) (11); RNA biosynthesis > transcriptional regulation > Homeobox  transcription factor superfamily (180); RNA biosynthesis > transcriptional regulation > transcription factor (bHLH) (287); RNA biosynthesis > transcriptional regulation > transcription factor (S1Fa) (2); RNA biosynthesis > transcriptional regulation > transcription factor (BBR/BPC) (4); RNA biosynthesis > transcriptional regulation > transcription factor (BSD) (18); RNA biosynthesis > transcriptional regulation > transcription factor (VOZ) (5); RNA biosynthesis > transcriptional regulation > transcription factor (OFP) (56); RNA biosynthesis > transcriptional regulation > phosphatase-type transcription factor (DBP) (11); RNA biosynthesis > transcriptional regulation > transcription factor (BZR) (15); RNA biosynthesis > transcriptional regulation > transcription factor (LFY) (2); RNA biosynthesis > transcriptional regulation > transcription factor (LIM) (10); RNA biosynthesis > transcriptional regulation > bZIP  transcription factor superfamily (153); RNA biosynthesis > transcriptional regulation > transcription factor (HRT) (2); RNA biosynthesis > transcriptional regulation > transcription factor (PLATZ) (21); RNA biosynthesis > transcriptional regulation > transcription factor (ULT) (2); RNA biosynthesis > transcriptional regulation > transcription factor (TIFY) (19); RNA biosynthesis > transcriptional regulation > transcription factor (FRS/FRF) (258); RNA biosynthesis > transcriptional regulation > transcription factor (SRS) (9); RNA biosynthesis > transcriptional regulation > transcription factor (HUA2) (6); RNA biosynthesis > transcriptional regulation > transcription factor (DPB3) (2); RNA biosynthesis > transcriptional regulation > NF-Y transcription factor complex (54); RNA biosynthesis > transcriptional regulation > B3  transcription factor superfamily (109); RNA biosynthesis > transcriptional regulation > GRF-GIF transcription factor complex (22); RNA biosynthesis > transcriptional regulation > transcriptional repression (50); RNA biosynthesis > transcriptional regulation > transcriptional co-activator (BET/GTE) (22); RNA biosynthesis > transcriptional regulation > transcriptional co-activator (P15) (5); RNA biosynthesis > transcriptional regulation > transcriptional co-regulator (Pirin) (7); RNA biosynthesis > transcriptional regulation > NIN-like  transcription factor superfamily (18); RNA biosynthesis > transcriptional regulation > AP2/ERF  transcription factor superfamily (213); RNA biosynthesis > transcriptional regulation > AHL transcription factor superfamily (51); RNA biosynthesis > transcriptional regulation > transcription factor (TCX/CPP) (15)
